A KEGG organism pathway
Organism: Bordetella holmesii ATCC 51541 (Prokaryotes > Bacteria > Betaproteobacteria > Bordetella)
Projected from a reference pathway through KEGG orthologs, so not all of it need apply to this organism.

Genes
  D560_2129: NUDIX domain protein [K08311; EC 3.6.1.-]
  D560_2297: ribonuclease, Rne/Rng family domain protein [K08300; EC 3.1.26.12]
  eno (D560_2366): phosphopyruvate hydratase [K01689; EC 4.2.1.11]
  pnp (D560_3370): polyribonucleotide nucleotidyltransferase [K00962; EC 2.7.7.8]
  D560_1547: helicase conserved C-terminal domain protein [K11927; EC 5.6.2.7]
  D560_0287: helicase conserved C-terminal domain protein [K11927; EC 5.6.2.7]
  rnr (D560_2672): ribonuclease R [K12573; EC 3.1.13.1]
  recQ (D560_0313): ATP-dependent DNA helicase RecQ [K03654; EC 5.6.2.4]
  rho (D560_0737): transcription termination factor Rho [K03628]
  dnaK (D560_0230): chaperone protein DnaK [K04043]
  groL (D560_0374): chaperonin GroL [K04077; EC 5.6.1.7]
  hfq (D560_0689): RNA chaperone Hfq [K03666]
  ppk1 (D560_3141): polyphosphate kinase 1 [K00937; EC 2.7.4.1]
  pcnB (D560_1013): poly(A) polymerase family protein [K00970; EC 2.7.7.19]

The pathway described above: RNA degradation - Bordetella holmesii ATCC 51541
KEGG pathway bho03018
Class: Genetic Information Processing > Folding, sorting and degradation
